# One carbon pool by folate - Streptococcus uberis
KEGG pathway sub00670
Organism: Streptococcus uberis (Prokaryotes > Bacteria > Bacilli > Streptococcus)
Genes are placed on KEGG's reference pathway by orthology. The organism may not use every step.
Class: Metabolism > Metabolism of cofactors and vitamins

C1-unit interconversion, prokaryotes (module M00140, complete in this genome)
1) Tetrahydrofolate <=> 5,10-Methylenetetrahydrofolate. 5,10-Methylenetetrahydrofolate + Glycine + H2O <=> Tetrahydrofolate + L-Serine (R00945, EC 2.1.2.1). Catalysed by glycine hydroxymethyltransferase: glyA (SUB0874).
2) 5,10-Methylenetetrahydrofolate <=> 5,10-Methenyltetrahydrofolate. 5,10-Methylenetetrahydrofolate + NADP+ <=> 5,10-Methenyltetrahydrofolate + NADPH (R01220, EC 1.5.1.5). Catalysed by methylenetetrahydrofolate dehydrogenase (NADP+) / methenyltetrahydrofolate cyclohydrolase: folD (SUB1277).
3) 5,10-Methenyltetrahydrofolate <=> 10-Formyltetrahydrofolate. 5,10-Methenyltetrahydrofolate + H2O <=> 10-Formyltetrahydrofolate + H+ (R01655, EC 3.5.4.9). Catalysed by methylenetetrahydrofolate dehydrogenase (NADP+) / methenyltetrahydrofolate cyclohydrolase: folD.
4) 10-Formyltetrahydrofolate <=> Tetrahydrofolate. Tetrahydrofolate + Formate + ATP <=> ADP + Orthophosphate + 10-Formyltetrahydrofolate (R00943, EC 6.3.4.3). Catalysed by formate--tetrahydrofolate ligase: fhs1 (SUB0942).

Further reactions
- L-Methionine => S-Adenosyl-L-methionine. Orthophosphate + Diphosphate + S-Adenosyl-L-methionine <=> ATP + L-Methionine + H2O (R00177, EC 2.5.1.6). Catalysed by S-adenosylmethionine synthetase: metK (SUB1211).
- 5,10-Methylenetetrahydrofolate <=> Dihydrofolate. dUMP + 5,10-Methylenetetrahydrofolate <=> Dihydrofolate + dTMP (R02101, EC 2.1.1.45). Catalysed by thymidylate synthase: thyA (SUB0771).
- Dihydrofolate <=> Tetrahydrofolate. Tetrahydrofolate + NAD+ <=> Dihydrofolate + NADH + H+ (R00936, EC 1.5.1.3). Catalysed by dihydrofolate reductase: dyr (SUB0772).
- Dihydrofolate <=> Tetrahydrofolate. Tetrahydrofolate + NADP+ <=> Dihydrofolate + NADPH + H+ (R00939, EC 1.5.1.3). Catalysed by dihydrofolate reductase: dyr.
- Folinic acid => 5,10-Methenyltetrahydrofolate. ATP + Folinic acid + H+ <=> ADP + Orthophosphate + 5,10-Methenyltetrahydrofolate (R02301, EC 6.3.3.2). Catalysed by 5-formyltetrahydrofolate cyclo-ligase: SUB1694.
- 5,10-Methenyltetrahydrofolate => Tetrahydrofolate. 5'-Phosphoribosylglycinamide + 5,10-Methenyltetrahydrofolate + H2O <=> 5'-Phosphoribosyl-N-formylglycinamide + Tetrahydrofolate (R04326, EC 2.1.2.2). Catalysed by phosphoribosylglycinamide formyltransferase 1: purN (SUB0029).
- 10-Formyltetrahydrofolate <=> Tetrahydrofolate. 10-Formyltetrahydrofolate + 5'-Phosphoribosylglycinamide <=> Tetrahydrofolate + 5'-Phosphoribosyl-N-formylglycinamide (R04325, EC 2.1.2.2). Catalysed by phosphoribosylglycinamide formyltransferase 1: purN.
- 10-Formyltetrahydrofolate <=> Tetrahydrofolate. 10-Formyltetrahydrofolate + 1-(5'-Phosphoribosyl)-5-amino-4-imidazolecarboxamide <=> Tetrahydrofolate + 1-(5'-Phosphoribosyl)-5-formamido-4-imidazolecarboxamide (R04560, EC 2.1.2.3). Catalysed by phosphoribosylaminoimidazolecarboxamide formyltransferase / IMP cyclohydrolase: purH (SUB0030).
- Folate => Tetrahydrofolate. Tetrahydrofolate + 2 NAD+ <=> Folate + 2 NADH + 2 H+ (R00937, EC 1.5.1.3). Catalysed by dihydrofolate reductase: dyr.
- Folate => Tetrahydrofolate. Tetrahydrofolate + 2 NADP+ <=> Folate + 2 NADPH + 2 H+ (R00940, EC 1.5.1.3). Catalysed by dihydrofolate reductase: dyr.
- Folate <=> Dihydrofolate. Dihydrofolate + NAD+ <=> Folate + NADH + H+ (R02235, EC 1.5.1.3). Catalysed by dihydrofolate reductase: dyr.
- Folate <=> Dihydrofolate. Dihydrofolate + NADP+ <=> Folate + NADPH + H+ (R02236, EC 1.5.1.3). Catalysed by dihydrofolate reductase: dyr.

Other genes on the map
- acoL (SUB1100): dihydrolipoamide dehydrogenase [K00382; EC 1.8.1.4]

Compounds on the reference map, across all species
ATP; S-Adenosyl-L-methionine; S-Adenosyl-L-homocysteine; Glycine; L-Serine; L-Methionine; L-Cysteine; Tetrahydrofolate; Choline; 5,10-Methylenetetrahydrofolate; L-Homocysteine; Adenosine; Sarcosine; 10-Formyltetrahydrofolate; dTMP; dUMP; Dihydrofolate; 5-Methyltetrahydrofolate; 5,10-Methenyltetrahydrofolate; Folate; Betaine aldehyde; 5-Formiminotetrahydrofolate; Betaine; N,N-Dimethylglycine; L-Cystathionine; Folinic acid

Modules complete in this genome
- C1-unit interconversion, prokaryotes (M00140)

Related pathways
- Glycine, serine and threonine metabolism; Cysteine and methionine metabolism; Folate biosynthesis
